# Nitrosomonas europaea CCTCC M 2024693

Carbohydrate-active enzymes of this genome, by CAZy family (locus or protein name [GenBank protein]).
Taxonomy ID: 915
Lineage: cellular organisms; Bacteria; Pseudomonadati; Pseudomonadota; Betaproteobacteria; Nitrosomonadales; Nitrosomonadaceae; Nitrosomonas
Glycoside Hydrolases (GH) in 18 proteins; GlycosylTransferases (GT) in 32 proteins; Carbohydrate-Binding Modules (CBM) in 4 proteins

GH3
  ABHF54_11625 (NagZ) [XBE65918.1]
GH19
  ABHF54_07425 (fragment) [XBE65132.1]
GH23
  ABHF54_04930 [XBE67216.1]
  ABHF54_09925 [XBE65603.1]
  ABHF54_11190 [XBE65833.1]
GH23+CBM50+CBM50
  ABHF54_13310 [XBE66227.1]
GH57
  ABHF54_10080 [XBE65627.1]
  ABHF54_10085 [XBE65628.1]
GH73
  ABHF54_01620 (FlgJ) [XBE66611.1]
GH88
  ABHF54_11745 [XBE65942.1]
GH102
  ABHF54_09435 [XBE65512.1]
GH103
  ABHF54_12905 (MltB) [XBE66153.1]
GH186
  ABHF54_13160 (MdoG) [XBE67665.1]
GHnc
  ABHF54_10090 [XBE65629.1]
  ABHF54_13835 [XBE67712.1]
  ABHF54_10270 [XBE65664.1]
  ABHF54_03340 (MltG) [XBE66924.1]
GT2
  ABHF54_10030 [XBE65618.1]
  ABHF54_03220 [XBE66900.1]
  ABHF54_10415 [XBE65692.1]
  ABHF54_01045 [XBE66509.1]
  ABHF54_01730 [XBE66631.1]
  ABHF54_03335 [XBE66923.1]
  ABHF54_05085 (fragment) [XBE67242.1]
  ABHF54_13155 (MdoH) [XBE66201.1]
  ABHF54_05105 [XBE67246.1]
  ABHF54_10040 [XBE65620.1]
GT4
  ABHF54_06190 [XBE67621.1]
  ABHF54_07675 [XBE65179.1]
  ABHF54_06175 [XBE67450.1]
  ABHF54_10050 [XBE65622.1]
  ABHF54_11415 [XBE65876.1]
  ABHF54_11405 [XBE65874.1]
  ABHF54_11400 [XBE65873.1]
  ABHF54_07680 [XBE65180.1]
  ABHF54_02625 [XBE66788.1]
GT5
  ABHF54_11390 (GlgA) [XBE65871.1]
GT28
  ABHF54_12695 (MurG) [XBE67659.1]
GT35
  ABHF54_00430 (GlgP) [XBE66390.1]
  ABHF54_04630 (GlgP) [XBE67162.1]
GT41
  ABHF54_10410 [XBE65691.1]
GT51
  ABHF54_03455 (MtgA) [XBE66946.1]
  ABHF54_11610 [XBE65915.1]
GT104
  ABHF54_06735 (EarP) [XBE67559.1]
GT119
  ABHF54_12690 (FtsW) [XBE66114.1]
  ABHF54_10275 (RodA) [XBE65665.1]
GT121
  ABHF54_10020 [XBE65616.1]
GTnc
  ABHF54_02615 [XBE66786.1]
  ABHF54_10795 (fragment) [XBE65764.1]
CBM48+GH13
  ABHF54_10070 (GlgB) [XBE65625.1]
CBM50
  ABHF54_12450 [XBE66074.1]
  ABHF54_03700 [XBE66990.1]